One subsystem of EMBL GEMs Nocardioides szechwanensis CGMCC 1 11147, a genome-scale metabolic model of Nocardioides szechwanensis CGMCC 1 11147: 5 reactions and 4 genes.
The model file names no subsystems; reactions are grouped by the subsystem or pathway that their identifiers have in BiGG, VMH, KEGG or MetaCyc, so a group may be only a fragment of its pathway.

- 2 Undecaprenyl-diphospho-N-acetylmuramoyl-(N-acetylglucosamine)-L-ala-D-glu-meso-2,6-diaminopimeloyl-D-ala-D-ala [cytosol] → 2 H+ [cytosol] + 2 Undecaprenyl diphosphate [cytosol] + Two linked disacharide pentapeptide murein units (uncrosslinked, middle of chain) [periplasm]. Murein polymerizing transglycosylase, encoded by WP_091025058.1.
- Two linked disacharide pentapeptide murein units (uncrosslinked, middle of chain) → D-Alanine + Two disacharide linked murein units, pentapeptide crosslinked tetrapeptide (A2pm->D-ala) (middle of chain) in the periplasm. Murein crosslinking transpeptidase 1A:(A2pm->D-ala) (periplasm), encoded by WP_091026755.1 or WP_091027008.1.
- H2O + Two disacharide linked murein units, pentapeptide crosslinked tetrapeptide (A2pm->D-ala) (middle of chain) → D-Alanine + Two disacharide linked murein units, tetrapeptide corsslinked tetrapeptide (A2pm->D-ala) (middle of chain) in the periplasm. Murein D,D-carboxypeptidase (murein5px4p) (periplasm) (EC 3.4.16.4), encoded by WP_091024912.1.
- H2O + Two linked disacharide pentapeptide murein units (uncrosslinked, middle of chain) → D-Alanine + Two linked disacharide pentapeptide and tetrapeptide murein units (uncrosslinked, middle of chain) in the periplasm. Murein D,D-carboxypeptidase (murein5p5p) (periplasm) (EC 3.4.16.4), encoded by WP_091024912.1.
- H2O + Two linked disacharide pentapeptide and tetrapeptide murein units (uncrosslinked, middle of chain) → D-Alanine + Two linked disacharide tetrapeptide murein units (uncrosslinked, middle of chain) in the periplasm. Murein D,D-carboxypeptidase (murein5p4p) (periplasm) (EC 3.4.16.4), encoded by WP_091024912.1.

Genes: WP_091026755.1, WP_091027008.1, WP_091024912.1, WP_091025058.1

Subsystem: Murein Biosynthesis